A KEGG organism pathway
Organism: Schaalia odontolytica (Prokaryotes > Bacteria > Actinomycetota > Schaalia)
The steps and any description are KEGG's general ones. This genome's genes are matched to them by orthology.

Reactions:
1D-myo-Inositol 3-phosphate => myo-Inositol. 1D-myo-Inositol 3-phosphate + H2O <=> myo-Inositol + Orthophosphate (R01187, EC 3.1.3.25). Catalysed by myo-inositol-1(or 4)-monophosphatase: FBF35_05220.
Inositol 1-phosphate => myo-Inositol. Inositol 1-phosphate + H2O <=> myo-Inositol + Orthophosphate (R01185, EC 3.1.3.25). Catalysed by myo-inositol-1(or 4)-monophosphatase: FBF35_05220.
myo-Inositol <=> 2,4,6/3,5-Pentahydroxycyclohexanone. myo-Inositol + NAD+ <=> 2,4,6/3,5-Pentahydroxycyclohexanone + NADH + H+ (R01183, EC 1.1.1.18). Catalysed by myo-inositol 2-dehydrogenase / D-chiro-inositol 1-dehydrogenase: iolG (FBF35_02890), FBF35_02930.
2,4,6/3,5-Pentahydroxycyclohexanone <=> 3D-3,5/4-Trihydroxycyclohexane-1,2-dione. 2,4,6/3,5-Pentahydroxycyclohexanone <=> 3D-3,5/4-Trihydroxycyclohexane-1,2-dione + H2O (R02782, EC 4.2.1.44). Catalysed by inosose dehydratase: iolE (FBF35_02870), FBF35_02925.
3D-3,5/4-Trihydroxycyclohexane-1,2-dione => 5-Deoxy-D-glucuronate. 3D-3,5/4-Trihydroxycyclohexane-1,2-dione + H2O <=> 5-Deoxy-D-glucuronate (R08603, EC 3.7.1.22). Catalysed by 3D-(3,5/4)-trihydroxycyclohexane-1,2-dione acylhydrolase (decyclizing): iolD (FBF35_02915).
5-Deoxy-D-glucuronate <=> 2-Deoxy-5-keto-D-gluconic acid (R08503, EC 5.3.1.30). Catalysed by 5-deoxy-glucuronate isomerase: iolB (FBF35_02910).
2-Deoxy-5-keto-D-gluconic acid => 2-Deoxy-5-keto-D-gluconic acid 6-phosphate. 2-Deoxy-5-keto-D-gluconic acid + ATP <=> 2-Deoxy-5-keto-D-gluconic acid 6-phosphate + ADP (R05661, EC 2.7.1.92). Catalysed by 5-dehydro-2-deoxygluconokinase: iolC (FBF35_02905).
3-Oxopropanoate => Acetyl-CoA. 3-Oxopropanoate + CoA + NAD+ <=> Acetyl-CoA + CO2 + NADH + H+ (R00705, EC 1.2.1.18, 1.2.1.27). Catalysed by malonate-semialdehyde dehydrogenase (acetylating) / methylmalonate-semialdehyde dehydrogenase: FBF35_02920.
3-Oxopropanoate => Acetyl-CoA. 3-Oxopropanoate + CoA + NADP+ <=> Acetyl-CoA + CO2 + NADPH + H+ (R00706, EC 1.2.1.18). Catalysed by malonate-semialdehyde dehydrogenase (acetylating) / methylmalonate-semialdehyde dehydrogenase: FBF35_02920.
Glycerone phosphate => D-Glyceraldehyde 3-phosphate. D-Glyceraldehyde 3-phosphate <=> Glycerone phosphate (R01015, EC 5.3.1.1). Catalysed by triosephosphate isomerase (TIM): FBF35_05495.
myo-Inositol 4-phosphate => myo-Inositol. myo-Inositol 4-phosphate + H2O <=> myo-Inositol + Orthophosphate (R01186, EC 3.1.3.25). Catalysed by myo-inositol-1(or 4)-monophosphatase: FBF35_05220.
1D-chiro-Inositol <=> 1-Keto-D-chiro-inositol. 1D-chiro-Inositol + NAD+ <=> 1-Keto-D-chiro-inositol + NADH + H+ (R09951, EC 1.1.1.369). Catalysed by myo-inositol 2-dehydrogenase / D-chiro-inositol 1-dehydrogenase: iolG, FBF35_02930.

The pathway described above: Inositol phosphate metabolism - Schaalia odontolytica
KEGG pathway soo00562
Class: Metabolism > Carbohydrate metabolism
